A KEGG organism pathway
Organism: Notothenia coriiceps (black rockcod) (Eukaryotes > Animals > Fishes > other Teleostei)
Derived from the reference map by orthology, which does not show that the pathway is active here.

Genes:
  104950936: AMP deaminase [K01490; EC 3.5.4.6]
  ampd2b (104960100): AMP deaminase [K01490; EC 3.5.4.6]
  ampd3a (104962968): AMP deaminase 3 [K01490; EC 3.5.4.6]
  104964542: AMP deaminase [K01490; EC 3.5.4.6]
  ampd1 (104966048): AMP deaminase 1 isoform X1 [K01490; EC 3.5.4.6]
  104944632: sodium/potassium-transporting ATPase subunit alpha-3 [K01539; EC 7.2.2.13]
  104956617: sodium/potassium-transporting ATPase subunit alpha-3 [K01539; EC 7.2.2.13]
  104966979: LOW QUALITY PROTEIN: sodium/potassium-transporting ATPase subunit alpha-1-like [K01539; EC 7.2.2.13]
  104967149: LOW QUALITY PROTEIN: sodium/potassium-transporting ATPase subunit alpha-1-like [K01539; EC 7.2.2.13]
  104967877: sodium/potassium-transporting ATPase subunit beta-3-like [K01540]
  atp1b2b (104968196): sodium/potassium-transporting ATPase subunit beta-2 [K01540]
  104941869: alpha-enolase-like [K01689; EC 4.2.1.11]
  104946095: alpha-enolase-like [K01689; EC 4.2.1.11]
  eno1a (104965722): alpha-enolase isoform X1 [K01689; EC 4.2.1.11]
  fmn2a (104964687): formin-2 [K02184]
  104949990: disheveled-associated activator of morphogenesis 1-like [K04512]
  daam1 (104951085): disheveled-associated activator of morphogenesis 1 [K04512]
  daam2 (104954615): disheveled-associated activator of morphogenesis 2 isoform X1 [K04512]
  104941387: thrombospondin-2-like isoform X1 [K04659]
  thbs2a (104953031): thrombospondin-2 isoform X1 [K04659]
  thbs4a (104953147): thrombospondin-4-B-like [K04659]
  comp (104959361): cartilage oligomeric matrix protein [K04659]
  104967727: decorin [K04660]
  104956332: laminin, alpha 1/2 [K05637]
  actb (104951171): actin, cytoplasmic 1 [K05692]
  104965067: actin, cytoplasmic 3-like [K05692]
  104943472: vinculin [K05700]
  104961346: vinculin-like isoform X1 [K05700]
  fn1b (104967072): fibronectin [K05717]
  itgb1 (104965598): integrin beta-1 [K05719]
  myl1 (104953639): myosin light chain 1, skeletal muscle isoform-like [K05738]
  diaph1 (104961548): protein diaphanous homolog 1 [K05740]
  104965380: protein diaphanous homolog 2-like [K05741]
  104955806: protein diaphanous homolog 3-like [K05745]
  tnnc1b (104941073): troponin C, slow skeletal and cardiac muscles [K05865]
  tnnc1a (104958734): troponin C, slow skeletal and cardiac muscles [K05865]
  104946175: spectrin beta chain, non-erythrocytic 1-like [K06115]
  sptbn4a (104963391): spectrin beta chain, non-erythrocytic 4-like [K06115]
  104944135: collagen alpha-1(I) chain-like [K06236]
  104944130: collagen alpha-4(IV) chain-like [K06237]
  col4a3 (104951518): collagen alpha-3(IV) chain [K06237]
  104951520: collagen alpha-4(IV) chain-like [K06237]
  col4a1 (104955105): collagen alpha-1(IV) chain [K06237]
  col4a2 (104955107): collagen alpha-2(IV) chain [K06237]
  104943095: collagen alpha-3(VI) chain-like isoform X1 [K06238]
  104946253: collagen alpha-2(VI) chain-like [K06238]
  104950392: collagen alpha-3(VI) chain-like [K06238]
  col6a2 (104952633): collagen alpha-2(VI) chain isoform X1 [K06238]
  col6a1 (104962024): collagen alpha-1(VI) chain [K06238]
  104951690: talin-2-like [K06271]
  tln2b (104952212): talin-2 isoform X1 [K06271]
  itga2.2 (104961568): integrin alpha-2 [K06481]
  itga3b (104966408): integrin alpha-3 [K06482]
  itga4 (104962655): integrin alpha-4 [K06483]
  104944359: integrin alpha-6-like [K06485]
  itga6a (104948258): integrin alpha-6 [K06485]
  itgb3a (104949146): integrin beta-3 [K06493]
  104967625: integrin beta-3-like [K06493]
  itga7 (104954764): integrin alpha-7 isoform X1 [K06583]
  itga8 (104968270): integrin alpha-8 [K06584]
  itga9 (104967819): integrin alpha-9 [K06585]
  itga11a (104955853): integrin alpha-11 [K06587]
  itgb6 (104967076): integrin beta-6 [K06589]
  itgb8 (104946981): integrin beta-8-like [K06591]
  104944126: versican core protein-like isoform X1 [K06793]
  fbn1 (104944153): fibrillin 1 [K06825]
  104942424: nidogen (entactin) [K06826]
  nid1a (104960302): nidogen (entactin) [K06826]
  nid2a (104961812): nidogen (entactin) [K06826]
  104949493: desmoglein-2-like isoform X1 [K07597]
  104955698: desmoglein-2-like [K07597]
  104956970: uncharacterized protein LOC104956970 [K07597]
  dsc2l (104949491): desmocollin-2-like [K07601]
  vim (104962915): vimentin [K07606]
  des (104941964): desmin [K07610]
  desma (104966922): desmin-like [K07610]
  lmnb2 (104947429): lamin-B2 [K07611]
  bgnb (104966143): biglycan [K08118]
  col9a1a (104949771): collagen alpha-1(IX) chain-like [K08131]
  col9a3 (104951726): collagen alpha-3(IX) chain-like [K08131]
  capn3b (104945865): calpain-3 isoform X1 [K08573; EC 3.4.22.54]
  104947246: ankyrin-2-like isoform X1 [K09255]
  104958800: ankyrin-2-like [K09255]
  104959753: ankyrin-3-like [K09259]
  ank3b (104960814): ankyrin-3 [K09259]
  104947129: tropomyosin alpha-3 chain-like [K09290]
  104947317: tropomyosin alpha-4 chain-like isoform X1 [K09290]
  csrp1a (104941558): cysteine and glycine-rich protein 1 [K09377]
  csrp3 (104962211): cysteine and glycine-rich protein 3 isoform X1 [K09377]
  104963198: junction plakoglobin-like [K10056]
  myl2 (104965458): myosin regulatory light chain 2, ventricular/cardiac muscle isoform [K10351]
  myh11a (104941201): myosin-11 isoform X1 [K10352]
  104951567: LOW QUALITY PROTEIN: myosin-9-like [K10352]
  104951635: myosin-10-like [K10352]
  104945687: F-actin-capping protein subunit alpha-1 [K10364]
  104949413: F-actin-capping protein subunit alpha-2-like [K10364]
  104955722: F-actin-capping protein subunit alpha-1-like [K10364]
  capzb (104942780): F-actin-capping protein subunit beta isoform X1 [K10365]
  tmod2 (104956758): tropomodulin-3-like [K10370]
  tmod1 (104960247): tropomodulin-1 [K10370]
  104941328: troponin I, slow skeletal muscle-like [K10371]
  tnni1a (104941560): troponin I, slow skeletal muscle [K10371]
  104946802: troponin I, slow skeletal muscle-like [K10371]
  tnni4b.3 (104946805): troponin I, cardiac muscle-like [K10371]
  tnni4b.2 (104946813): troponin I, slow skeletal muscle-like [K10371]
  tnni1c (104957601): troponin I, slow skeletal muscle-like [K10371]
  104958372: troponin I, slow skeletal muscle-like [K10371]
  tnnt1 (104964177): troponin T, slow skeletal muscle-like isoform X1 [K10372]
  tpm1 (104952210): tropomyosin alpha-1 chain isoform X1 [K10373]
  104946686: tropomyosin beta chain-like [K10374]
  104956979: tropomyosin alpha-4 chain-like [K10375]
  104961393: tropomyosin alpha-1 chain-like [K10375]
  104949487: desmoplakin-like isoform X1 [K10381]
  104943359: plectin-like isoform X1 [K10388]
  pleca (104953255): plectin-like isoform X1 [K10388]
  104966198: tripartite motif-containing protein 55 [K10654]
  104947601: tripartite motif-containing protein 63 [K10655; EC 2.3.2.27]
  trim63 (104957775): tripartite motif-containing protein 63 [K10655; EC 2.3.2.27]
  tnnc2.2 (104946934): troponin C, skeletal muscle [K12042]
  104959893: troponin C, skeletal muscle-like [K12042]
  104954952: troponin I, fast skeletal muscle-like [K12043]
  104941313: troponin T, cardiac muscle isoforms-like isoform X1 [K12045]
  tnnt2a (104941556): troponin T, cardiac muscle isoform X1 [K12045]
  tnnt2d (104946796): troponin T, cardiac muscle-like [K12045]
  104960036: troponin T, fast skeletal muscle-like isoform X1 [K12045]
  104943439: troponin T, fast skeletal muscle isoforms-like isoform X1 [K12046]
  104955598: actin, alpha skeletal muscle [K12314]
  104966012: actin, alpha cardiac [K12314]
  mybpc1 (104950096): myosin-binding protein C, slow-type isoform X1 [K12557]
  mybpc2a (104954392): myosin-binding protein C, fast-type isoform X1 [K12558]
  mybpc2b (104964193): myosin-binding protein C, fast-type-like isoform X1 [K12558]
  sgcd (104942393): delta-sarcoglycan [K12563]
  sgcg (104951734): gamma-sarcoglycan [K12564]
  sgca (104945046): alpha-sarcoglycan [K12565]
  sgcb (104965916): beta-sarcoglycan [K12566]
  mybpc3 (104940772): myosin-binding protein C, cardiac-type [K12568]
  lmna (104941814): lamin [K12641]
  104964806: lamin-A-like isoform X1 [K12641]
  myl13 (104942410): myosin light chain 3 [K12749]
  104957373: myosin light chain 4-like [K12750]
  myl7 (104956792): myosin regulatory light chain 2, atrial isoform [K12754]
  myl9b (104959430): myosin regulatory light polypeptide 9 [K12755]
  mylpf (104943733): myosin regulatory light chain 2, skeletal muscle isoform [K12758]
  mylpfb (104946777): myosin regulatory light chain 2, skeletal muscle isoform-like [K12758]
  elna (104966754): elastin [K14211]
  fhl1a (104957976): four and a half LIM domains protein 1 [K14365]
  104966999: four and a half LIM domains protein 1 [K14365]
  104956538: four and a half LIM domains protein 2 [K14380]
  sdc2 (104943377): syndecan-2-A-like [K16336]
  sdc2 (104967554): syndecan-2 [K16336]
  sdc3 (104943524): syndecan-3-like [K16337]
  thbs1b (104957017): thrombospondin-1 [K16857]
  104963041: thrombospondin-1-like [K16857]
  104952274: uncharacterized protein LOC104952274 [K17307]
  104955511: fibulin-1-like isoform X1 [K17307]
  fbln1 (104966263): fibulin-1 [K17307]
  fbln2 (104966751): fibulin-2 [K17307]
  104941941: myosin-7 [K17751]
  104942661: LOW QUALITY PROTEIN: myosin-6-like [K17751]
  104942663: LOW QUALITY PROTEIN: myosin-7-like [K17751]
  104965207: myosin heavy chain, skeletal muscle, adult-like [K17751]
  syne1a (104965324): nesprin-1 [K19326]
  sun1b (104947709): SUN domain-containing protein 1/2 [K19347]
  104949272: Delta14-sterol reductase (lamin-B receptor) [K19532; EC 1.3.1.70]
  104943216: collagen alpha-1(XI) chain-like [K19721]
  104950678: PDZ and LIM domain protein 5-like isoform X1 [K19867]
  104955473: myotilin-like [K19875]
  tcap (104949148): telethonin-like [K19879]
  104952823: telethonin-like [K19879]
  actn3b (104958389): alpha-actinin-3 [K21073]
  actn2b (104964561): alpha-actinin-2 [K21073]
  104955007: ankyrin repeat domain-containing protein 1-like [K21433]
  ankrd2 (104955379): ankyrin repeat domain-containing protein 2-like [K21434]
  mypn (104964608): myopalladin isoform X1 [K22028]
  104953937: leiomodin-2-like [K22030]
  lmod3 (104955222): leiomodin-3 [K22030]
  lmod2 (104956058): leiomodin-2 [K22030]
  lmod1 (104961558): leiomodin-1 [K22030]
  sspn (104968075): sarcospan [K22194]
  104940826: PDZ and LIM domain protein 1/2/3/4 [K23353]
  pdlim1 (104952736): PDZ and LIM domain protein 1/2/3/4 [K23353]
  pdlim4 (104962399): PDZ and LIM domain protein 1/2/3/4 [K23353]
  pdlim2 (104963286): PDZ and LIM domain protein 1/2/3/4 [K23353]
  pdlim3b (104965743): PDZ and LIM domain protein 1/2/3/4 [K23353]
  fmnl2a (104944101): formin-like protein 2 [K23957]
  104944895: formin-like protein 1 [K23957]
  104944896: formin-like protein 1 [K23957]
  fmnl3 (104956887): formin-like protein 3 isoform X1 [K23957]
  104967317: inverted formin-2-like [K23957]
  inf2 (104949708): inverted formin-2 isoform X1 [K23958]
  snta1 (104948893): alpha-syntrophin [K24063]
  sntb1 (104967564): beta-syntrophin [K24064]
  synpo2a (104962702): synaptopodin-2 [K24066]
  104951262: myosin heavy chain, fast skeletal muscle-like [K24220]
  104952491: LOW QUALITY PROTEIN: myosin heavy chain, fast skeletal muscle-like [K24220]
  104959125: myosin heavy chain, fast skeletal muscle-like [K24220]
  104966023: myosin-7-like isoform X1 [K24220]
  fhl3a (104941902): four and a half LIM domains protein 3 [K24414]
  104962783: four and a half LIM domains protein 3 [K24414]
  nrap (104954334): nebulin-related-anchoring protein [K24421]
  mybpha (104941562): myosin-binding protein H [K24494]
  mybphb (104945938): myosin-binding protein H [K24494]
  myom2a (104967080): myomesin-2-like [K24495]
  myoz1a (104941278): myozenin-1-like [K26050]
  myoz3 (104947118): myozenin-3 [K26050]
  myoz2b (104949640): myozenin-2-like isoform X1 [K26050]
  myoz2 (104962703): myozenin-2 [K26050]
  myoz1b (104964750): myozenin-1 isoform X1 [K26050]
  dtna (104955971): dystrobrevin alpha [K26998]
  sgce (104948448): epsilon-sarcoglycan [K27061]
  ckmb (104964755): creatine kinase M-type [K27382; EC 2.7.3.2]
  104964774: creatine kinase M-type [K27382; EC 2.7.3.2]
  flnc (104963709): filamin-C isoform X1 [K27393]
  tmem43 (104949004): transmembrane protein 43 [K27488]

Name of this pathway: Cytoskeleton in muscle cells - Notothenia coriiceps (black rockcod)
KEGG pathway ncc04820
Class: Cellular Processes > Cell motility
